Xylene degradation - Acetivibrio clariflavus
KEGG pathway ccl00622
Organism: Acetivibrio clariflavus (Prokaryotes > Bacteria > Clostridia > Acetivibrio)
The steps and any description are KEGG's general ones. This genome's genes are matched to them by orthology.
Class: Metabolism > Xenobiotics biodegradation and metabolism

## Reactions
* 4-Hydroxy-2-oxopentanoate => Pyruvate + Acetaldehyde. Acetaldehyde + Pyruvate <=> 4-Hydroxy-2-oxopentanoate (R00750, EC 4.1.3.39). Catalysed by 4-hydroxy 2-oxovalerate aldolase: Clocl_3102.
* 2-Hydroxy-5-methyl-cis,cis-muconate <=> 2-Oxo-5-methyl-cis-muconate (R05389, EC 5.3.2.6). Catalysed by 4-oxalocrotonate tautomerase: Clocl_0827.
